Organism: Solanum tuberosum
Source: MapMan bin assignment (PLAZA 5.0)

Genes assigned to this bin (3):
- LOC102601902 (V-type proton ATPase subunit H-like)
- LOC102598844 (V-type proton ATPase subunit H-like)
- PGSC0003DMG402011206

MapMan bin: Solute transport > primary active transport > V-type ATPase complex > peripheral V1 subcomplex > subunit H
Identifier: 24.1.1.2.8
Parent bin: Solute transport > primary active transport > V-type ATPase complex > peripheral V1 subcomplex
